Organism: Buchnera aphidicola (Therioaphis trifolii). Proteins placed by automatic annotation (unreviewed entries).

Sub-pathway: L-tryptophan from chorismate
Step 1 of 5: anthranilate synthase (EC 4.1.3.27). Genes: D9V81_01990 (A0A4D6YBL6)
  chorismate + L-glutamine = anthranilate + pyruvate + L-glutamate + H(+) [RHEA:21732]
Step 2 of 5: anthranilate phosphoribosyltransferase (EC 2.4.2.18). Genes: trpD (D9V81_00985, A0A4D6YM50)
  N-(5-phospho-beta-D-ribosyl)anthranilate + diphosphate = 5-phospho-alpha-D-ribose 1-diphosphate + anthranilate [RHEA:11768]
Step 4 of 5: indole-3-glycerol-phosphate synthase (EC 4.1.1.48); phosphoribosylanthranilate isomerase (EC 5.3.1.24). Genes: trpF (D9V81_00980, A0A4D6YD73)
  1-(2-carboxyphenylamino)-1-deoxy-D-ribulose 5-phosphate + H(+) = (1S,2R)-1-C-(indol-3-yl)glycerol 3-phosphate + CO2 + H2O [RHEA:23476]
  N-(5-phospho-beta-D-ribosyl)anthranilate = 1-(2-carboxyphenylamino)-1-deoxy-D-ribulose 5-phosphate [RHEA:21540]
Step 5 of 5: tryptophan synthase (EC 4.2.1.20). Genes: trpA (D9V81_00970, A0A4D6YB79), trpB (D9V81_00975, A0A4D6YMX2)
  (1S,2R)-1-C-(indol-3-yl)glycerol 3-phosphate + L-serine = D-glyceraldehyde 3-phosphate + L-tryptophan + H2O [RHEA:10532]

Pathway: L-tryptophan biosynthesis (amino-acid biosynthesis) in Buchnera aphidicola (Therioaphis trifolii).
